Quorum sensing - Klebsiella terrigena
KEGG pathway rtg02024
Organism: Klebsiella terrigena (Prokaryotes > Bacteria > Enterobacteria > Klebsiella)
Genes are placed on KEGG's reference pathway by orthology. The organism may not use every step.
Class: Cellular Processes > Cellular community - prokaryotes

Quorum sensing (QS) is a regulatory system that allows bacteria to share information about cell density and adjust gene expression accordingly. All QS bacteria produce and release chemical signal molecules called autoinducers (AIs) that increase in concentration as a function of cell density. The most commonly studied AIs belong to one of the following three categories: acylated homoserine lactones, also referred to as AI-1, used by Gram-negative bacteria; peptide signals, used by Gram-positive bacteria; and AI-2, used by both Gram-negative and Gram-positive bacteria. QS can be divided into at least 4 steps: production of AIs by the bacterial cell; release of AIs, either actively or passively, into the surrounding environment; recognition of AIs by specific receptors; and leading to changes in gene regulation once they exceed a threshold concentration. The processes controlled by QS include virulence, competence, conjugation, antibiotic production, motility, sporulation, and biofilm formation.

Interactions and regulation (reference wiring, genes placed by orthology):
qseC activates basR_1, kdpE and qseF by phosphorylation.
qseF indirectly represses expression of nreB and uhpA_2.
basR_1 represses expression of nreB and uhpA_2.
glrK activates qseF by phosphorylation.
luxS is linked to R-THMF (relation type not given).
R-THMF is linked to lsrR_1 (relation type not given).
lsrR_1 represses expression of lsrA, lsrB_1, lsrC, lsrD_2, lsrF, lsrG, lsrK_1 and lsrR_1.
nreB activates uhpA_2 by phosphorylation.
crp induces expression of zur_1.

Genes:
luxS (NCTC13098_01553): S-ribosylhomocysteine lyase [K07173; EC 4.4.1.21]
hfq (NCTC13098_06710): Host factor-I protein [K03666]
trpE (NCTC13098_04164): Anthranilate synthase component 1 [K01657; EC 4.1.3.27]
aroF (NCTC13098_01667): Phospho-2-dehydro-3-deoxyheptonate aldolase, Tyr-sensitive [K01626; EC 2.5.1.54]
aroG_1 (NCTC13098_03074): Phospho-2-dehydro-3-deoxyheptonate aldolase, Phe-sensitive [K01626; EC 2.5.1.54]
aroG_2 (NCTC13098_05261): Phospho-2-dehydro-3-deoxyheptonate aldolase, Phe-sensitive [K01626; EC 2.5.1.54]
qseC (NCTC13098_00907): Sensor protein qseC [K07645; EC 2.7.13.3]
basR_1 (NCTC13098_00908): Transcriptional regulatory protein BasR [K07666]
glrK (NCTC13098_01724): Sensor histidine kinase GlrK [K07711; EC 2.7.13.3]
qseF (NCTC13098_01726): Quorum-sensing regulator protein F [K07715]
kdpE (NCTC13098_05312): KDP operon transcriptional regulatory protein KdpE [K07667]
nreB (NCTC13098_01124): Oxygen sensor histidine kinase nreB [K20263; EC 2.7.13.3]
uhpA_2 (NCTC13098_01123): Transcriptional regulatory protein uhpA [K20264]
sdiA (NCTC13098_02657): Regulatory protein SdiA [K07782]
lsrB_1 (NCTC13098_00814): Autoinducer 2-binding protein lsrB precursor [K10555]
lsrC (NCTC13098_00812): Autoinducer 2 import system permease protein lsrC [K10556]
lsrD_2 (NCTC13098_00813): Autoinducer 2 import system permease protein lsrD [K10557]
lsrA (NCTC13098_00811): Autoinducer 2 import ATP-binding protein LsrA [K10558]
lsrK_1 (NCTC13098_00809): Autoinducer 2 kinase LsrK [K11216; EC 2.7.1.189]
lsrR_1 (NCTC13098_00810): Transcriptional regulator lsrR [K11531]
lsrF (NCTC13098_00815): Uncharacterized aldolase lsrF [K08321; EC 2.3.1.245]
lsrG (NCTC13098_00816): Autoinducer 2-degrading protein lsrG [K11530; EC 5.3.1.32]
potA_3 (NCTC13098_03897): Spermidine/putrescine import ATP-binding protein PotA [K02055]
potD_2 (NCTC13098_04879): Spermidine/putrescine-binding periplasmic protein precursor [K02055]
modB_2 (NCTC13098_04877): Molybdenum transport system permease protein modB [K02053]
potH_3 (NCTC13098_04878): Putrescine transport system permease protein PotH [K02053, K02054]
NCTC13098_06816: ABC-type maltose transport systems, permease component [K02053]
NCTC13098_06817: 2-aminoethylphosphonate transport system permease PhnU [K02054]
potA_5 (NCTC13098_04876): Spermidine/putrescine import ATP-binding protein PotA [K02052]
livJ_2 (NCTC13098_00376): Leu/Ile/Val-binding protein precursor [K01999]
livK (NCTC13098_00378): Leucine-specific-binding protein precursor [K01999]
livJ_3 (NCTC13098_03708): Leu/Ile/Val-binding protein precursor [K01999]
braC (NCTC13098_05551): Leucine-, isoleucine-, valine-, threonine-, and alanine-binding protein precursor [K01999]
livH_1 (NCTC13098_00379): LIV-I protein H [K01997]
livH_4 (NCTC13098_03707): LIV-I protein H [K01997]
NCTC13098_00380: leucine/isoleucine/valine transporter permease subunit [K01998]
livH_3 (NCTC13098_03706): LIV-I protein H [K01998]
livH_5 (NCTC13098_05547): LIV-I protein H [K01998]
lptB_1 (NCTC13098_00381): Lipopolysaccharide export system ATP-binding protein LptB [K01995]
lptB_3 (NCTC13098_03705): Lipopolysaccharide export system ATP-binding protein LptB [K01995]
lptB_4 (NCTC13098_05549): Lipopolysaccharide export system ATP-binding protein LptB [K01995]
livF_1 (NCTC13098_00382): LIV-I protein F [K01996]
livF_3 (NCTC13098_03704): LIV-I protein F [K01996]
livF_5 (NCTC13098_05550): LIV-I protein F [K01996]
rcsA (NCTC13098_02649): Colanic acid capsular biosynthesis activation protein [K07781]
crp (NCTC13098_00476): cAMP regulatory protein [K10914]
zur_1 (NCTC13098_02537): Zinc uptake regulation protein [K09823]
ribA (NCTC13098_04138): GTP cyclohydrolase-2 [K01497; EC 3.5.4.25]
ribD (NCTC13098_05824): Riboflavin biosynthesis protein RibD [K11752; EC 3.5.4.26, 1.1.1.193]
ydcZ (NCTC13098_03883): Inner membrane protein ydcZ [K09936]
oprM_1 (NCTC13098_00063): Outer membrane protein oprM precursor [K18139]
mdtP_2 (NCTC13098_02144): Multidrug resistance outer membrane protein MdtP precursor [K18139]
oprM_2 (NCTC13098_04002): Outer membrane protein oprM precursor [K18139]
oppA_1 (NCTC13098_03036): Periplasmic oligopeptide-binding protein precursor [K15580]
mppA_2 (NCTC13098_04095): Periplasmic murein peptide-binding protein precursor [K15580]
oppA_2 (NCTC13098_04974): Periplasmic oligopeptide-binding protein precursor [K15580]
oppB (NCTC13098_03037): Oligopeptide transport system permease protein oppB [K15581]
oppC (NCTC13098_03038): Oligopeptide transport system permease protein oppC [K15582]
gsiA_16 (NCTC13098_03039): Glutathione import ATP-binding protein GsiA [K15583]
gsiA_17 (NCTC13098_03040): Glutathione import ATP-binding protein GsiA [K10823]
dppA_6 (NCTC13098_01595): Dipeptide-binding protein [K02035]
gsiB_1 (NCTC13098_02236): Glutathione-binding protein gsiB precursor [K02035]
appA (NCTC13098_03224): Oligopeptide-binding protein AppA precursor [K02035]
dppA_7 (NCTC13098_03306): Dipeptide-binding protein [K02035]
gsiB_5 (NCTC13098_04695): Glutathione-binding protein gsiB precursor [K02035]
gsiB_6 (NCTC13098_04856): Glutathione-binding protein gsiB precursor [K02035]
dppA_12 (NCTC13098_05462): Dipeptide-binding protein [K02035]
dppA_13 (NCTC13098_05491): Dipeptide-binding protein [K02035]
gsiC_1 (NCTC13098_01145): Glutathione transport system permease protein gsiC [K02033]
dppB_3 (NCTC13098_01168): Dipeptide transport system permease protein dppB [K02033]
ddpB_1 (NCTC13098_01593): Probable D,D-dipeptide transport system permease protein ddpB [K02033]
ddpB_2 (NCTC13098_02237): Probable D,D-dipeptide transport system permease protein ddpB [K02033]
gsiC_3 (NCTC13098_02464): Glutathione transport system permease protein gsiC [K02033]
gsiC_4 (NCTC13098_03223): Glutathione transport system permease protein gsiC [K02033]
dppB_4 (NCTC13098_03307): Dipeptide transport system permease protein dppB [K02033]
gsiC_5 (NCTC13098_03803): Glutathione transport system permease protein gsiC [K02033]
gsiC_7 (NCTC13098_04696): Glutathione transport system permease protein gsiC [K02033]
gsiC_8 (NCTC13098_04860): Glutathione transport system permease protein gsiC [K02033]
dppB_5 (NCTC13098_05463): Dipeptide transport system permease protein dppB [K02033]
gsiC_10 (NCTC13098_05489): Glutathione transport system permease protein gsiC [K02033]
gsiD_2 (NCTC13098_01167): Glutathione transport system permease protein gsiD [K02034]
ddpC_1 (NCTC13098_01592): Probable D,D-dipeptide transport system permease protein ddpC [K02034]
ddpC_2 (NCTC13098_02239): Probable D,D-dipeptide transport system permease protein ddpC [K02034]
gsiD_3 (NCTC13098_02467): Glutathione transport system permease protein gsiD [K02034]
gsiD_4 (NCTC13098_03222): Glutathione transport system permease protein gsiD [K02034]
gsiD_5 (NCTC13098_03308): Glutathione transport system permease protein gsiD [K02034]
gsiD_8 (NCTC13098_04697): Glutathione transport system permease protein gsiD [K02034]
ddpC_5 (NCTC13098_04859): Probable D,D-dipeptide transport system permease protein ddpC [K02034]
ddpC_6 (NCTC13098_05464): Probable D,D-dipeptide transport system permease protein ddpC [K02034]
gsiA_5 (NCTC13098_01149): Glutathione import ATP-binding protein GsiA [K02031]
gsiA_10 (NCTC13098_01591): Glutathione import ATP-binding protein GsiA [K02031]
gsiA_12 (NCTC13098_02240): Glutathione import ATP-binding protein GsiA [K02031]
gsiA_15 (NCTC13098_02469): Glutathione import ATP-binding protein GsiA [K02031, K02032]
gsiA_20 (NCTC13098_03221): Glutathione import ATP-binding protein GsiA [K02031]
gsiA_21 (NCTC13098_03309): Glutathione import ATP-binding protein GsiA [K02031, K02032]
gsiA_22 (NCTC13098_03805): Glutathione import ATP-binding protein GsiA [K02031, K02032]
gsiA_23 (NCTC13098_04085): Glutathione import ATP-binding protein GsiA [K02031, K02032]
gsiA_26 (NCTC13098_04693): Glutathione import ATP-binding protein GsiA [K02031, K02032]
gsiA_28 (NCTC13098_04858): Glutathione import ATP-binding protein GsiA [K02031]
gsiA_30 (NCTC13098_05465): Glutathione import ATP-binding protein GsiA [K02031]
gsiA_32 (NCTC13098_05483): Glutathione import ATP-binding protein GsiA [K02031]
gsiA_9 (NCTC13098_01590): Glutathione import ATP-binding protein GsiA [K02032]
gsiA_13 (NCTC13098_02241): Glutathione import ATP-binding protein GsiA [K02032]
gsiA_19 (NCTC13098_03219): Glutathione import ATP-binding protein GsiA [K02032]
gsiA_27 (NCTC13098_04857): Glutathione import ATP-binding protein GsiA [K02032]
gsiA_31 (NCTC13098_05466): Glutathione import ATP-binding protein GsiA [K02032]
gsiA_34 (NCTC13098_05485): Glutathione import ATP-binding protein GsiA [K02032]
yidC (NCTC13098_07237): Oxa1Ec [K03217]
secE (NCTC13098_06953): Preprotein translocase subunit SecE [K03073]
secY (NCTC13098_00523): preprotein translocase subunit SecY [K03076]
yajC (NCTC13098_05833): preprotein translocase subunit YajC [K03210]
secA_3 (NCTC13098_06194): preprotein translocase subunit SecA [K03070; EC 7.4.2.8]
ftsY (NCTC13098_00370): Cell division protein FtsY [K03110]
secB (NCTC13098_00157): Protein-export protein SecB [K03071]
ffh (NCTC13098_01657): p48 [K03106; EC 3.6.5.4]

Compounds on the reference map, across all species:
Oxygen; Orthophosphate; Sulfate; Succinate semialdehyde; 4-Aminobutanoate; L-Noradrenaline; L-Adrenaline; L-Fucose; N-Butyryl-L-homoserine lactone; N-(3-Oxooctanoyl)homoserine lactone; N-Heptanoylhomoserine lactone; N-(3-Hydroxy-7-cis-tetradecenoyl)homoserine lactone; 2-Heptyl-3-hydroxy-quinolone; AI-2; 3',5'-Cyclic diGMP; CAI-1; N-Acyl-L-homoserine lactone; cis-11-Methyl-2-dodecenoic acid; 2-Heptyl-4(1H)-quinolone; N-(4-Coumaroyl)-L-homoserine lactone; (4S)-4-Hydroxy-5-phosphooxypentane-2,3-dione; N-(3-Hydroxybutanoyl)-L-homoserine lactone; N-Hexanoyl-L-homoserine lactone; N-(3-Oxohexanoyl)-L-homoserine lactone; N-Octanoyl-L-homoserine lactone; N-3-Hydroxyoctanoyl-L-homoserine lactone; N-3-Oxo-dodecanoyl-L-homoserine lactone; cis-2-Dodecenoic acid; AIP-1; CSP; CSP; Blp; SHP2; SHP3; cCF10; iCF10; cAD1; iAD1; ComX pheromone; PhrA pentapeptide; PhrC pentapeptide; PhrE pentapeptide; PhrF pentapeptide; PhrG pentapeptide; PhrH pentapeptide; PhrK pentapeptide; NprX peptide; PapR peptide; AIP-2; AIP-3; AIP-4; AgrD peptide; AgrD1 peptide; GBAP; R-THMF

Related pathways:
Flagellar assembly
